Organism: Oropetium thomaeum
Source: MapMan bin assignment (PLAZA 5.0)

Genes assigned to this bin (1):
- Ot_Chr4_g07978

MapMan bin: Cellular respiration > oxidative phosphorylation > cytochrome c oxidase complex > accessory assembly components > component COX11
Identifier: 2.4.5.2.1
Parent bin: Cellular respiration > oxidative phosphorylation > cytochrome c oxidase complex > accessory assembly components
